L-serine biosynthesis in Endocarpon pusillum

Class: Amino-acid biosynthesis. Proteins placed by automatic annotation (unreviewed entries).

Sub-pathway: L-serine from 3-phospho-D-glycerate
Step 1 of 3: phosphoglycerate dehydrogenase (EC 1.1.1.95). Genes: GJ744_005127 (A0A8H7AL99)
  (2R)-3-phosphoglycerate + NAD(+) = 3-phosphooxypyruvate + NADH + H(+) [RHEA:12641]
Step 1 of 3: phosphoglycerate dehydrogenase (EC 1.1.1.95); 2-oxoglutarate reductase (EC 1.1.1.399). Genes: SER3 (GJ744_004857, A0A8H7ANJ9)
  (2R)-3-phosphoglycerate + NAD(+) = 3-phosphooxypyruvate + NADH + H(+) [RHEA:12641]
  (R)-2-hydroxyglutarate + NAD(+) = 2-oxoglutarate + NADH + H(+) [RHEA:49612]
Step 2 of 3: phosphoserine transaminase (EC 2.6.1.52). Genes: GJ744_000117 (A0A8H7E9M4)
  O-phospho-L-serine + 2-oxoglutarate = 3-phosphooxypyruvate + L-glutamate [RHEA:14329]
  4-(phosphooxy)-L-threonine + 2-oxoglutarate = (R)-3-hydroxy-2-oxo-4-phosphooxybutanoate + L-glutamate [RHEA:16573]

Not placed at a step:
Other members. Genes: GJ744_008627 (A0A8H7E5G8)
